Lysine biosynthesis - Luteibacter sp. E-22
KEGG pathway luz00300
Organism: Luteibacter sp. E-22 (Prokaryotes > Bacteria > other Gammaproteobacteria > Luteibacter)
Projected from a reference pathway through KEGG orthologs, so not all of it need apply to this organism.
Only part of this genome's gene assignments is listed here.
Class: Metabolism > Amino acid metabolism

Reactions
(2S,4S)-4-Hydroxy-2,3,4,5-tetrahydrodipicolinate => 2,3,4,5-Tetrahydrodipicolinate. 2,3,4,5-Tetrahydrodipicolinate + NAD+ + H2O <=> (2S,4S)-4-Hydroxy-2,3,4,5-tetrahydrodipicolinate + NADH + H+ (R04198, EC 1.17.1.8). Catalysed by 4-hydroxy-tetrahydrodipicolinate reductase: dapB (ACN9M2_12245).
(2S,4S)-4-Hydroxy-2,3,4,5-tetrahydrodipicolinate => 2,3,4,5-Tetrahydrodipicolinate. 2,3,4,5-Tetrahydrodipicolinate + NADP+ + H2O <=> (2S,4S)-4-Hydroxy-2,3,4,5-tetrahydrodipicolinate + NADPH + H+ (R04199, EC 1.17.1.8). Catalysed by 4-hydroxy-tetrahydrodipicolinate reductase: dapB.
2,3,4,5-Tetrahydrodipicolinate => N-Succinyl-2-L-amino-6-oxoheptanedioate. Succinyl-CoA + 2,3,4,5-Tetrahydrodipicolinate + H2O <=> CoA + N-Succinyl-2-L-amino-6-oxoheptanedioate (R04365, EC 2.3.1.117). Catalysed by 2,3,4,5-tetrahydropyridine-2,6-dicarboxylate N-succinyltransferase: dapD (ACN9M2_04800).
